# beta-Lactam resistance - Phascolarctobacterium faecium
KEGG pathway pfac01501
Organism: Phascolarctobacterium faecium (Prokaryotes > Bacteria > other Bacillota > Phascolarctobacterium)
Derived from the reference map by orthology, which does not show that the pathway is active here.
Class: Human Diseases > Drug resistance: antimicrobial

The beta-lactam antibiotics are the most widely used group of antibiotics, which exert their effect by interfering with the structural crosslinking of peptidoglycans in bacterial cell walls. Over the past decades, a rapid increase in the number of beta-lactam-resistant clinical isolates is observed. Bacterial resistance to beta-lactam antibiotics can be achieved by any of the following strategies: producing inactivating enzymes called beta-lactamases, altering the beta-lactam targets of penicillin-binding proteins (PBPs), reducing transport of beta-lactams into the periplasmic space via changes in porins, and using the mechanisms for exclusion of beta-lactams by way of efflux pumps. Resistance may result from intrinsic properties of organisms, through gene mutations, and through plasmid- and transposon-specified genes.

Interactions and regulation (reference wiring, genes placed by orthology):
- beta-Lactam antibiotics inhibits pbpF_1, spoVD_2 and the complex of bepE/mdtB + bepF/mdtA + tolC.

Genes:
- bepF (PFJ30894_01019): Efflux pump periplasmic linker BepF [K03585]
- mdtA (PFJ30894_01520): Multidrug resistance protein MdtA precursor [K03585]
- bepE (PFJ30894_01020): Efflux pump membrane transporter BepE [K18138]
- mdtB (PFJ30894_01521): Multidrug resistance protein MdtB [K18138]
- tolC (PFJ30894_00834): Outer membrane protein TolC precursor [K12340]
- pbpF_1 (PFJ30894_01810): Penicillin-binding protein 1F [K05366; EC 2.4.99.28, 3.4.16.4]
- spoVD_2 (PFJ30894_00928): Stage V sporulation protein D [K05515; EC 3.4.16.4]
